# Glutathione metabolism - Pseudopelagicola sp. nBUS_20
KEGG pathway psnu00480
Organism: Pseudopelagicola sp. nBUS_20
Derived from the reference map by orthology, which does not show that the pathway is active here.
Only part of this genome's gene assignments is listed here.
Class: Metabolism > Metabolism of other amino acids

Reactions:
- NADPH + Glutathione disulfide => NADP+ + Glutathione. 2 Glutathione + NADP+ <=> Glutathione disulfide + NADPH + H+ (R00115, EC 1.8.1.7). Catalysed by glutathione reductase (NADPH): gor (ACMAZE_16310).
